AGORA2 Prevotella enoeca JCM 12259: Glycine, serine, alanine, and threonine metabolism
Organism: Prevotella enoeca JCM 12259
14 reactions and 22 genes.
Reactions are grouped by the subsystem they have in other AGORA2 strains.

reaction | equation | compartment | EC | gene rule | PMID
ASPKi: aspartate kinase, irreversible | L-aspartate + ATP -> 4-Phospho-L-aspartate + ADP | cytoplasm | - | g.242258.CDS.2703 or g.242258.CDS.1916 or g.242258.CDS.2210 | -
ASAD: aspartate-semialdehyde dehydrogenase | L-Aspartate 4-semialdehyde + NADP+ + phosphate <-> 4-Phospho-L-aspartate + H+ + NADPH | cytoplasm | 1.2.1.11 | g.242258.CDS.2664 or g.242258.CDS.2664 | -
CHOLSH: Choline sulfate sulfohydrolase | Choline sulfate + H2O -> Choline + H+ + sulfate | cytoplasm | 3.1.6.6 | g.242258.CDS.684 | -
HSDx: homoserine dehydrogenase (NADH) | L-homoserine + NAD+ <-> L-Aspartate 4-semialdehyde + H+ + NADH | cytoplasm | 1.1.1.3 | g.242258.CDS.2210 or g.242258.CDS.2703 or g.242258.CDS.2210 or g.242258.CDS.2703 | -
HSDy: homoserine dehydrogenase (NADPH) | L-homoserine + NADP+ <-> L-Aspartate 4-semialdehyde + H+ + NADPH | cytoplasm | 1.1.1.3 | g.242258.CDS.2210 or g.242258.CDS.2703 or g.242258.CDS.2703 or g.242258.CDS.2210 | -
PGCDr: 3-Phospho-D-glycerateNAD+ 2-oxidoreductase | 3-Phospho-D-glycerate + NAD+ <-> 3-phosphonatooxypyruvate(3-) + H+ + NADH | cytoplasm | 1.1.1.95 | g.242258.CDS.1891 or g.242258.CDS.880 | -
PSERT: Phosphoserine Transaminase | 3-phosphonatooxypyruvate(3-) + L-glutamate -> 2-Oxoglutarate + O-Phospho-L-serine | cytoplasm | 2.6.1.52 | g.242258.CDS.1481 | -
PSP_L: Phosphoserine Phosphatase (L-Serine) | H2O + O-Phospho-L-serine -> phosphate + L-serine | cytoplasm | 3.1.3.3 | g.242258.CDS.25 or g.242258.CDS.383 | -
GHMT2r: Glycine Hydroxymethyltransferase, Reversible | L-serine + 5,6,7,8-Tetrahydrofolate <-> Glycine + H2O + 5,10-Methylenetetrahydrofolate | cytoplasm | 2.1.2.1 | g.242258.CDS.2180 | -
GCCa: glycine-cleavage complex | Glycine + H+ + Lipoylprotein -> S-Aminomethyldihydrolipoylprotein + CO2 | cytoplasm | 1.4.4.2 | g.242258.CDS.2108 or g.242258.CDS.2006 | -
GCCb: glycine cleavage complex | S-Aminomethyldihydrolipoylprotein + 5,6,7,8-Tetrahydrofolate -> Dihydrolipolprotein + 5,10-Methylenetetrahydrofolate + Ammonium | cytoplasm | 2.1.2.10 | (g.242258.CDS.1151 and g.242258.CDS.2364) or g.242258.CDS.1983 or g.242258.CDS.2075 | -
GCCc: glycine-cleavage complex | Dihydrolipolprotein + NAD+ -> H+ + Lipoylprotein + NADH | cytoplasm | 1.8.1.4 | g.242258.CDS.2107 or (g.242258.CDS.2364 and unknown gene) or (g.242258.CDS.2108 and g.242258.CDS.2364 and g.242258.CDS.2006) | -
GLYAT: glycine C-acetyltransferase | Acetyl-CoA + Glycine <-> L-2-amino-3-oxobutanoic acid + CoA | cytoplasm | 2.3.1.29 | g.242258.CDS.2323 or g.242258.CDS.2070 or g.242258.CDS.816 | -
THRD: L-threonine dehydrogenase | NAD+ + L-threonine -> L-2-amino-3-oxobutanoic acid + H+ + NADH | cytoplasm | 1.1.1.103 | g.242258.CDS.825 or g.242258.CDS.825 | -

Genes: g.242258.CDS.2664, g.242258.CDS.2703, g.242258.CDS.1916, g.242258.CDS.2210, g.242258.CDS.684, g.242258.CDS.2108, g.242258.CDS.2006, g.242258.CDS.1151, g.242258.CDS.2364, g.242258.CDS.1983, g.242258.CDS.2075, g.242258.CDS.2107, g.242258.CDS.2180, g.242258.CDS.2323, g.242258.CDS.2070, g.242258.CDS.816, g.242258.CDS.1891, g.242258.CDS.880, g.242258.CDS.1481, g.242258.CDS.25, g.242258.CDS.383, g.242258.CDS.825